Pathway: Glutathione metabolism - Companilactobacillus futsaii
KEGG pathway lft00480
Organism: Companilactobacillus futsaii (Prokaryotes > Bacteria > Bacilli > Companilactobacillus)
Derived from the reference map by orthology, which does not show that the pathway is active here.
Class: Metabolism > Metabolism of other amino acids

Reactions:
* 5-Oxoproline => L-Glutamate. ATP + 5-Oxoproline + 2 H2O <=> ADP + Orthophosphate + L-Glutamate (R00251, EC 3.5.2.9). Catalysed by 5-oxoprolinase (ATP-hydrolysing) subunit A: pxpA (FG051_09915).
* NADPH + Glutathione disulfide => NADP+ + Glutathione. 2 Glutathione + NADP+ <=> Glutathione disulfide + NADPH + H+ (R00115, EC 1.8.1.7). Catalysed by glutathione reductase (NADPH): FG051_05275, FG051_08390, FG051_12400.
* Glutathione => Glutathione disulfide. Hydrogen peroxide + 2 Glutathione <=> Glutathione disulfide + 2 H2O (R00274, EC 1.11.1.9). Catalysed by glutathione peroxidase: FG051_01935.
* Cys-Gly => Glycine + L-Cysteine. Cys-Gly + H2O <=> L-Cysteine + Glycine (R00899, EC 3.4.11.2). Catalysed by aminopeptidase N: FG051_00930.
* R-S-Cysteinylglycine => S-Substituted L-cysteine + Glycine. R-S-Cysteinylglycine + H2O <=> S-Substituted L-cysteine + Glycine (R04951, EC 3.4.11.2). Catalysed by aminopeptidase N: FG051_00930.
* NADP+ => NADPH. 6-Phospho-D-gluconate + NADP+ <=> D-Ribulose 5-phosphate + CO2 + NADPH + H+ (R01528, EC 1.1.1.44). Catalysed by 6-phosphogluconate dehydrogenase: gndA (FG051_04680), gnd (FG051_10945).
* NADP+ => NADPH. beta-D-Glucose 6-phosphate + NADP+ <=> D-Glucono-1,5-lactone 6-phosphate + NADPH + H+ (R02736, EC 1.1.1.363, 1.1.1.49). Catalysed by glucose-6-phosphate 1-dehydrogenase: FG051_09250.
* L-Ornithine => Putrescine. L-Ornithine <=> Putrescine + CO2 (R00670, EC 4.1.1.17). Catalysed by ornithine decarboxylase: FG051_11325.
